One subsystem of KBase model GCF_000018305.1, a genome-scale metabolic model of Caldivirga maquilingensis IC-167: 7 reactions and 8 genes.
The model file names no subsystems; reactions are grouped by the subsystem or pathway that their identifiers have in BiGG, VMH, KEGG or MetaCyc, so a group may be only a fragment of its pathway.

- NAD + L-Malate ⇌ NADH + Oxaloacetate + H+ in the cytosol. (S)-malate:NAD+ oxidoreductase (EC 1.1.1.299, 1.1.1.37), encoded by CMAQ_RS08605.
- ATP + CoA + Succinate ⇌ ADP + Phosphate + Succinyl-CoA in the cytosol. Succinate:CoA ligase (ADP-forming) (EC 6.2.1.5), encoded by sucD and sucC.
- L-Malate ⇌ H2O + Fumarate in the cytosol. (S)-malate hydro-lyase (fumarate-forming) (EC 4.2.1.2), encoded by (CMAQ_RS08115 and CMAQ_RS08315) or CMAQ_RS04755.
- NADP + Isocitrate ⇌ NADPH + H+ + Oxalosuccinate in the cytosol. Isocitrate:NADP+ oxidoreductase (decarboxylating) (EC 1.1.1.42), encoded by CMAQ_RS08940.
- H+ + Oxalosuccinate → CO2 + 2-Oxoglutarate in the cytosol. oxalosuccinate carboxy-lyase (2-oxoglutarate-forming) (EC 1.1.1.42, 4.1.1.-), encoded by CMAQ_RS08940.
- Isocitrate ⇌ H2O + cis-Aconitate in the cytosol. isocitrate hydro-lyase (cis-aconitate-forming) (EC 4.2.1.3), encoded by acnA.
- Citrate ⇌ H2O + cis-Aconitate in the cytosol. citrate hydro-lyase (cis-aconitate-forming) (EC 4.2.1.3, 4.2.1.4), encoded by acnA.

Subsystem: Citrate cycle (TCA cycle)